Iron-sulfur cluster biosynthesis in Clostridium neonatale

Class: Cofactor biosynthesis. Proteins placed by automatic annotation (unreviewed entries).

Member: cysteine desulfurase (EC 2.8.1.7). Genes: nifS (CQ394_09315, A0A2A7ML88)
  (sulfur carrier)-H + L-cysteine = (sulfur carrier)-SH + L-alanine [RHEA:43892]
